MapMan bin: External stimuli response > salinity > SOS (Salt Overly Sensitive) signalling pathway > SOS3-SOS2 signalling > calcium-dependent SOS2 activator (SOS3)
Species: Saccharum spontaneum
Database: MapMan bin assignment (PLAZA 5.0)
Identifier: 26.6.1.1.1
Parent bin: External stimuli response > salinity > SOS (Salt Overly Sensitive) signalling pathway > SOS3-SOS2 signalling

Genes assigned to this bin (1):
- Sspon.04G0013450-2B
